# Carbohydrate metabolism > starch metabolism > degradation > dephosphorylation > phosphoglucan phosphatase (SEX4)

Organism: Lonicera japonica
Source: MapMan bin assignment (PLAZA 5.0)

Genes assigned to this bin (1):
- Lj2C25G14

Identifier: 3.2.3.2.1
Parent bin: Carbohydrate metabolism > starch metabolism > degradation > dephosphorylation
